Ubiquinone and other terpenoid-quinone biosynthesis - Alternaria alternata
KEGG pathway aalt00130
Organism: Alternaria alternata (Eukaryotes > Fungi > Ascomycetes > Dothideomycetes)
Derived from the reference map by orthology, which does not show that the pathway is active here.
Class: Metabolism > Metabolism of cofactors and vitamins

Ubiquinone (UQ), also called coenzyme Q, and plastoquinone (PQ) are electron carriers in oxidative phosphorylation and photosynthesis, respectively. The quinoid nucleus of ubiquinone is derived from the shikimate pathway; 4-hydroxybenzoate is directly formed from chorismate in bacteria, while it can be formed from either chorismate or tyrosine in yeast. The following biosynthesis of terpenoid moiety involves reactions of prenylation, decarboxylation, and three hydroxylations alternating with three methylations. The order of these reactions are somewhat different between bacteria and yeast. Phylloquinone (vitamin K1), menaquinone (vitamin K2), and tocopherol (vitamin E) are fat-soluble vitamins. Phylloquinone is a compound present in all photosynthetic plants serving as a cofactor for photosystem I-mediated electron transport. Menaquinone is an obligatory component of the electron-transfer pathway in bacteria.

## Ubiquinone biosynthesis, eukaryotes, 4-hydroxybenzoate + polyprenyl-PP => ubiquinone (module M00128, complete in this genome)
1) 4-Hydroxybenzoate + all-trans-Polyprenyl diphosphate => 4-Hydroxy-3-polyprenylbenzoate. all-trans-Polyprenyl diphosphate + 4-Hydroxybenzoate <=> 4-Hydroxy-3-polyprenylbenzoate + Diphosphate (R05000, EC 2.5.1.39). Catalysed by 4-hydroxybenzoate polyprenyltransferase: CC77DRAFT_1015951, CC77DRAFT_1022609.
2) 4-Hydroxy-3-polyprenylbenzoate => 3,4-Dihydroxy-5-polyprenylbenzoate. 4-Hydroxy-3-polyprenylbenzoate + 2 Reduced [2Fe-2S] ferredoxin + Oxygen + 2 H+ <=> 3,4-Dihydroxy-5-polyprenylbenzoate + 2 Oxidized [2Fe-2S] ferredoxin + H2O (R08770, EC 1.14.15.45). Catalysed by 4-hydroxy-3-polyprenylbenzoate 5-hydroxylase / 2-methoxy-6-polyprenylphenol 4-hydroxylase: CC77DRAFT_933621.
3) 3,4-Dihydroxy-5-polyprenylbenzoate => 3-Methoxy-4-hydroxy-5-polyprenylbenzoate. 3,4-Dihydroxy-5-polyprenylbenzoate + S-Adenosyl-L-methionine <=> 3-Methoxy-4-hydroxy-5-polyprenylbenzoate + S-Adenosyl-L-homocysteine (R08771, EC 2.1.1.114). Catalysed by polyprenyldihydroxybenzoate methyltransferase / 3-demethylubiquinol 3-O-methyltransferase: CC77DRAFT_1020257.
4) 3-Methoxy-4-hydroxy-5-polyprenylbenzoate => 2-Polyprenyl-6-methoxyphenol. 3-Methoxy-4-hydroxy-5-polyprenylbenzoate <=> 2-Polyprenyl-6-methoxyphenol + CO2 (R08772, EC 4.1.1.130). Catalysed by 4-hydroxy-3-methoxy-5-polyprenylbenzoate decarboxylase: CC77DRAFT_1003776.
5) 2-Polyprenyl-6-methoxyphenol => 2-Methoxy-6-all-trans-polyprenyl-1,4-benzoquinol. 2-Polyprenyl-6-methoxyphenol + 2 Reduced [2Fe-2S] ferredoxin + Oxygen + 2 H+ <=> 2-Methoxy-6-all-trans-polyprenyl-1,4-benzoquinol + 2 Oxidized [2Fe-2S] ferredoxin + H2O (R13426, EC 1.14.15.46). Catalysed by 4-hydroxy-3-polyprenylbenzoate 5-hydroxylase / 2-methoxy-6-polyprenylphenol 4-hydroxylase: CC77DRAFT_933621.
6) 2-Methoxy-6-all-trans-polyprenyl-1,4-benzoquinol => 5-Methoxy-2-methyl-3-(all-trans-polyprenyl)benzene-1,4-diol. S-Adenosyl-L-methionine + 2-Methoxy-6-all-trans-polyprenyl-1,4-benzoquinol <=> S-Adenosyl-L-homocysteine + 5-Methoxy-2-methyl-3-(all-trans-polyprenyl)benzene-1,4-diol (R09737, EC 2.1.1.201). Catalysed by 2-methoxy-6-polyprenyl-1,4-benzoquinol methylase: CC77DRAFT_989103.
7) 5-Methoxy-2-methyl-3-(all-trans-polyprenyl)benzene-1,4-diol <=> 2-Polyprenyl-3-methyl-6-methoxy-1,4-benzoquinone. Reaction R13456. No gene is listed for this step.
8) 2-Polyprenyl-3-methyl-6-methoxy-1,4-benzoquinone => 2-Polyprenyl-3-methyl-5-hydroxy-6-methoxy-1,4-benzoquinone. 2-Polyprenyl-3-methyl-6-methoxy-1,4-benzoquinone + NADH + Oxygen <=> 2-Polyprenyl-3-methyl-5-hydroxy-6-methoxy-1,4-benzoquinone + NAD+ + H2O (R13408, EC 1.14.13.253). Catalysed by 3-demethoxyubiquinone 3-hydroxylase (NADH): CC77DRAFT_1024600.
9) 2-Polyprenyl-3-methyl-5-hydroxy-6-methoxy-1,4-benzoquinone <=> Ubiquinone. 2-Polyprenyl-3-methyl-5-hydroxy-6-methoxy-1,4-benzoquinone + S-Adenosyl-L-methionine <=> Ubiquinone + S-Adenosyl-L-homocysteine (R08781, EC 2.1.1.64). Catalysed by polyprenyldihydroxybenzoate methyltransferase / 3-demethylubiquinol 3-O-methyltransferase: CC77DRAFT_1020257.

## Further reactions
2,3-Dimethyl-5-phytylquinol <=> gamma-Tocopherol (R07502, EC 5.5.1.24). Catalysed by tocopherol cyclase: CC77DRAFT_1019104.
2-Methyl-6-phytylquinol <=> delta-Tocopherol (R07503, EC 5.5.1.24). Catalysed by tocopherol cyclase: CC77DRAFT_1019104.
6-Geranylgeranyl-2,3-dimethylbenzene-1,4-diol => gamma-Tocotrienol. gamma-Tocotrienol <=> 6-Geranylgeranyl-2,3-dimethylbenzene-1,4-diol (R10624, EC 5.5.1.24). Catalysed by tocopherol cyclase: CC77DRAFT_1019104.
6-Geranylgeranyl-2-methylbenzene-1,4-diol => delta-Tocotrienol. delta-Tocotrienol <=> 6-Geranylgeranyl-2-methylbenzene-1,4-diol (R10623, EC 5.5.1.24). Catalysed by tocopherol cyclase: CC77DRAFT_1019104.
Phylloquinone => Phylloquinol. Phylloquinone + NADH + H+ <=> Phylloquinol + NAD+ (R03816, EC 1.6.5.2). Catalysed by NAD(P)H dehydrogenase (quinone): CC77DRAFT_839422.
Menaquinone => Menaquinol. Menaquinone + H+ + NADH <=> Menaquinol + NAD+ (R02964, EC 1.6.5.2). Catalysed by NAD(P)H dehydrogenase (quinone): CC77DRAFT_839422.
L-Tyrosine => 3-(4-Hydroxyphenyl)pyruvate. L-Tyrosine + 2-Oxoglutarate <=> 3-(4-Hydroxyphenyl)pyruvate + L-Glutamate (R00734, EC 2.6.1.5, 2.6.1.57). Catalysed by aromatic amino acid aminotransferase I / 2-aminoadipate transaminase: CC77DRAFT_1049425.
3-(4-Hydroxyphenyl)pyruvate => Homogentisate. 3-(4-Hydroxyphenyl)pyruvate + Oxygen <=> Homogentisate + CO2 (R02521, EC 1.13.11.27). Catalysed by 4-hydroxyphenylpyruvate dioxygenase: CC77DRAFT_950966.
4-Coumarate => p-Coumaroyl-CoA. ATP + 4-Coumarate + CoA <=> AMP + Diphosphate + p-Coumaroyl-CoA (R01616, EC 6.2.1.12). Catalysed by 4-coumarate--CoA ligase: CC77DRAFT_1023379, CC77DRAFT_1023765, CC77DRAFT_244899, CC77DRAFT_848445.
2-Hexaprenyl-3-methyl-5-hydroxy-6-methoxy-1,4-benzoquinone => Ubiquinone. 2-Hexaprenyl-3-methyl-5-hydroxy-6-methoxy-1,4-benzoquinone + S-Adenosyl-L-methionine <=> Ubiquinone-6 + S-Adenosyl-L-homocysteine (R02175, EC 2.1.1.64). Catalysed by polyprenyldihydroxybenzoate methyltransferase / 3-demethylubiquinol 3-O-methyltransferase: CC77DRAFT_1020257.
S-Adenosyl-L-methionine + 3-Demethylubiquinone-9 <=> S-Adenosyl-L-homocysteine + Ubiquinone-9 (R07235, EC 2.1.1.64). Catalysed by polyprenyldihydroxybenzoate methyltransferase / 3-demethylubiquinol 3-O-methyltransferase: CC77DRAFT_1020257.
2-Polyprenyl-6-methoxyphenol + Oxygen <=> 2-Polyprenyl-6-methoxy-1,4-benzoquinone + H2O (R08773, EC 1.14.13.-). Catalysed by 4-hydroxy-3-polyprenylbenzoate 5-hydroxylase / 2-methoxy-6-polyprenylphenol 4-hydroxylase: CC77DRAFT_933621.
2-Polyprenyl-6-methoxy-1,4-benzoquinone + S-Adenosyl-L-methionine <=> 2-Polyprenyl-3-methyl-6-methoxy-1,4-benzoquinone + S-Adenosyl-L-homocysteine (R08774). Catalysed by 2-methoxy-6-polyprenyl-1,4-benzoquinol methylase: CC77DRAFT_989103.

## Modules complete in this genome
Ubiquinone biosynthesis, eukaryotes, 4-hydroxybenzoate + polyprenyl-PP => ubiquinone (M00128)
